# Lipoic acid metabolism - Streptococcus suivaginalis
KEGG pathway ssuv00785
Organism: Streptococcus suivaginalis (Prokaryotes > Bacteria > Bacilli > Streptococcus)
The steps and any description are KEGG's general ones. This genome's genes are matched to them by orthology.
Only part of this genome's gene assignments is listed here.
Class: Metabolism > Metabolism of cofactors and vitamins

Reactions:
Pyruvate + Thiamin diphosphate => 2-(alpha-Hydroxyethyl)thiamine diphosphate. Pyruvate + Thiamin diphosphate <=> 2-(alpha-Hydroxyethyl)thiamine diphosphate + CO2 (R00014, EC 1.2.4.1). Catalysed by pyruvate dehydrogenase E1 component subunit alpha: PXH68_01905.
2-(alpha-Hydroxyethyl)thiamine diphosphate + Enzyme N6-(lipoyl)lysine <=> [Dihydrolipoyllysine-residue acetyltransferase] S-acetyldihydrolipoyllysine + Thiamin diphosphate (R03270, EC 1.2.4.1). Catalysed by pyruvate dehydrogenase E1 component subunit alpha: PXH68_01905.
Enzyme N6-(dihydrolipoyl)lysine <=> Enzyme N6-(lipoyl)lysine. Enzyme N6-(dihydrolipoyl)lysine + NAD+ <=> Enzyme N6-(lipoyl)lysine + NADH + H+ (R07618, EC 1.8.1.4). Catalysed by dihydrolipoyl dehydrogenase: lpdA (PXH68_01920).
Dihydrolipoylprotein <=> Lipoylprotein. Dihydrolipoylprotein + NAD+ <=> Lipoylprotein + NADH + H+ (R03815, EC 1.8.1.4). Catalysed by dihydrolipoyl dehydrogenase: lpdA.
(R)-Lipoate => Lipoyl-AMP. ATP + (R)-Lipoate <=> Diphosphate + Lipoyl-AMP (R07770, EC 6.3.1.20). Catalysed by lipoate---protein ligase: PXH68_01930.
Octanoic acid => [Lipoyl-carrier protein E2]-N6-octanoyl-L-lysine. ATP + Octanoic acid + Lipoyl-carrier protein E2 <=> [Lipoyl-carrier protein E2]-N6-octanoyl-L-lysine + AMP + Diphosphate (R12429, EC 6.3.1.20). Catalysed by lipoate---protein ligase: PXH68_01930.
(R)-Lipoate => Lipoylprotein. ATP + (R)-Lipoate + Glycine cleavage system H <=> Lipoylprotein + AMP + Diphosphate (R12433, EC 6.3.1.20). Catalysed by lipoate---protein ligase: PXH68_01930.
Dihydrolipoate => Dihydrolipoyl-AMP. ATP + Dihydrolipoate <=> Dihydrolipoyl-AMP + Diphosphate (R12434). Catalysed by lipoate---protein ligase: PXH68_01930.
(R)-Lipoate => Enzyme N6-(lipoyl)lysine. ATP + (R)-Lipoate + Lipoyl-carrier protein E2 <=> Enzyme N6-(lipoyl)lysine + AMP + Diphosphate (R12449, EC 6.3.1.20). Catalysed by lipoate---protein ligase: PXH68_01930.
